Carbohydrate metabolism > starch metabolism > granule initiation > initiation factor (PTST3)
Solanum lycopersicum, MapMan bin assignment (MapMan store resource 539)

Identifier: 3.2.1.2
Parent bin: Carbohydrate metabolism > starch metabolism > granule initiation

Genes assigned to this bin (1):
- LOC101260965 (protein PTST homolog 3, chloroplastic)
